Cysteine Metabolism in Halomonas desiderata SP1
Subsystem of EMBL GEMs Halomonas desiderata SP1, a genome-scale metabolic model of Halomonas desiderata SP1. It holds 16 reactions and 19 genes.
The model file names no subsystems; reactions are grouped by the subsystem or pathway that their identifiers have in BiGG, VMH, KEGG or MetaCyc, so a group may be only a fragment of its pathway.

1. Alanyl aminopeptidase (cys-gly) (AMPTASECG), EC 3.4.13.18
   Cys-Gly + H2O → L-Cysteine + Glycine  (cytosol)
   Genes: WP_086508069.1 or C4S71_RS05435 or WP_086508648.1 or WP_086511593.1

2. Cysteine synthase  Thiosulfate (AHSERL4), EC 2.5.1.47, 2.5.1.49, 4.2.99.8
   O-Acetyl-L-serine + Reduced thioredoxin + Thiosulfate ⇌ Acetate + L-Cysteine + H+ + Sulfite + Oxidized thioredoxin  (cytosol)
   Genes: WP_086510419.1

3. Cysteine Desulfhydrase (CYSDS), EC 4.4.1.8
   L-Cysteine + H2O → Hydrogen sulfide + Ammonium + Pyruvate  (cytosol)
   Genes: C4S71_RS08725

4. Cysteine synthase (CYSS), EC 2.5.1.65
   O-Acetyl-L-serine + Hydrogen sulfide → Acetate + L-Cysteine + H+  (cytosol)
   Genes: cysM or WP_086510419.1

5. Cysteine desulfurase (CYSDSF)
   L-Cysteine → L-Alanine + Sulfur  (cytosol)
   Genes: C4S71_RS05435

6. Cysteine synthase (CYSS_2), EC 2.5.1.47, 2.5.1.65
   O-Acetyl-L-serine + Hydrogen sulfide → Acetate + L-Cysteine  (cytosol)
   Genes: WP_086510419.1

7. Sulfite reductase  NADPH2 (SULR), EC 1.8.1.2
   5 H+ + 3 Nicotinamide adenine dinucleotide phosphate - reduced + Sulfite → 3 H2O + Hydrogen sulfide + 3 Nicotinamide adenine dinucleotide phosphate  (cytosol)

8. D-cysteine desulfhydrase (CYSDDS), EC 4.4.1.15
   D-Cysteine + H2O → Hydrogen sulfide + Ammonium + Pyruvate  (cytosol)
   Genes: C4S71_RS08725

9. Sulfate adenyltransferase (SADT2), EC 2.7.7.4
   ATP + GTP + H2O + Sulfate → Adenosine 5'-phosphosulfate + GDP + Phosphate + Diphosphate  (cytosol)
   Genes: tuf or (WP_010627252.1 and WP_086511921.1)

10. Adenylyl-sulfate kinase (ADSK), EC 2.7.1.25
   Adenosine 5'-phosphosulfate + ATP → ADP + H+ + 3'-Phosphoadenylyl sulfate  (cytosol)
   Genes: WP_086508730.1

11. Phosphoadenylyl-sulfate reductase (thioredoxin) (PAPSR), EC 1.8.4.8
   3'-Phosphoadenylyl sulfate + Reduced thioredoxin → 2 H+ + Adenosine 3',5'-bisphosphate + Sulfite + Oxidized thioredoxin  (cytosol)
   Genes: trxA or WP_086511655.1 or (C4S71_RS20515 and WP_086511655.1) or (trxA and WP_086511655.1)

12. 3',5'-bisphosphate nucleotidase (BPNT), EC 3.1.3.7
   H2O + Adenosine 3',5'-bisphosphate → AMP + Phosphate  (cytosol)
   Genes: WP_086508937.1

13. Phosphoadenylyl-sulfate reductase (glutaredoxin) (PAPSR2), EC 1.8.4.8
   Glutaredoxin (reduced) + 3'-Phosphoadenylyl sulfate → Glutaredoxin (oxidized) + 2 H+ + Adenosine 3',5'-bisphosphate + Sulfite  (cytosol)
   Genes: C4S71_RS16420 or C4S71_RS01880 or WP_086511655.1 or (C4S71_RS16420 and WP_086511655.1) or (C4S71_RS01880 and WP_086511655.1)

14. Serine O-acetyltransferase (SERAT), EC 2.3.1.30
   Acetyl-CoA + L-Serine ⇌ O-Acetyl-L-serine + Coenzyme A  (cytosol)
   Genes: cysE

15. O-acetyl-L-serine sulfhydrylase (SLCYSS), EC 2.5.1.47
   O-Acetyl-L-serine + Thiosulfate → Acetate + S-Sulfo-L-cysteine  (cytosol)
   Genes: WP_086509964.1 or WP_086510419.1

16. S-sulfo-L-cysteine sulfite lyase (SCYSSL)
   2 Reduced glutathione + S-Sulfo-L-cysteine → L-Cysteine + Oxidized glutathione + H+ + Sulfite  (cytosol)